chlorogenic acid biosynthesis I

Organism: Zea mays CML52
Source: MaizeGDB_E2P2_CML52 E2P2 pathway table (computationally predicted pathway/genome database)

Reactions in order:
1. L-quinate + (E)-4-coumaroyl-CoA => trans-5-O-(4-coumaroyl)-D-quinate + coenzyme A (EC 2.3.1.133; RXN-2601)
   enzyme: shikimate O-hydroxycinnamoyltransferase, encoded by Zm00019ab038130, Zm00019ab055410, Zm00019ab075840, Zm00019ab095050, Zm00019ab120020, Zm00019ab120070, Zm00019ab120080, Zm00019ab120930, Zm00019ab120940, Zm00019ab120950, Zm00019ab120960, Zm00019ab120970, Zm00019ab176060, Zm00019ab237670, Zm00019ab247330, Zm00019ab250350, Zm00019ab258210, Zm00019ab361800, Zm00019ab434070, Zm00019ab446220, Zm00019ab446230
2. shikimate + (E)-4-coumaroyl-CoA => 4-coumaroylshikimate + coenzyme A (EC 2.3.1.133; 2.3.1.133-RXN)
   enzyme: shikimate O-hydroxycinnamoyltransferase, encoded by Zm00019ab038130, Zm00019ab055410, Zm00019ab075840, Zm00019ab095050, Zm00019ab120020, Zm00019ab120070, Zm00019ab120080, Zm00019ab120930, Zm00019ab120940, Zm00019ab120950, Zm00019ab120960, Zm00019ab120970, Zm00019ab176060, Zm00019ab237670, Zm00019ab247330, Zm00019ab250350, Zm00019ab258210, Zm00019ab361800, Zm00019ab434070, Zm00019ab446220, Zm00019ab446230
3. 4-coumaroylshikimate + NADPH + dioxygen + H+ => 5-O-caffeoylshikimate + NADP+ + H2O (EC 1.14.13.36; RXN-2581)
   no enzyme is linked to this step in the database
4. 5-O-caffeoylshikimate + coenzyme A => (E)-caffeoyl-CoA + shikimate (EC 2.3.1; RXN-2621)
   no enzyme is linked to this step in the database
5. H+ + trans-5-O-(4-coumaroyl)-D-quinate + dioxygen + NADPH => chlorogenate + H2O + NADP+ (EC 1.14.13.36; 1.14.13.36-RXN)
   no enzyme is linked to this step in the database
   follows step 1
6. chlorogenate + coenzyme A <=> (E)-caffeoyl-CoA + L-quinate (EC 2.3.1; RXN-2622)
   no enzyme is linked to this step in the database
7. S-adenosyl-L-methionine + (E)-caffeoyl-CoA => H+ + feruloyl-CoA + S-adenosyl-L-homocysteine (EC 2.1.1.104; CAFFEOYL-COA-O-METHYLTRANSFERASE-RXN)
   enzyme: caffeoyl-CoA O-methyltransferase, encoded by Zm00019ab098740, Zm00019ab189430, Zm00019ab189440, Zm00019ab252720, Zm00019ab261170, Zm00019ab362980, Zm00019ab402670
   follows step 4

Genes (28): Zm00019ab038130, Zm00019ab055410, Zm00019ab075840, Zm00019ab095050, Zm00019ab120020, Zm00019ab120070, Zm00019ab120080, Zm00019ab120930, Zm00019ab120940, Zm00019ab120950, Zm00019ab120960, Zm00019ab120970, Zm00019ab176060, Zm00019ab237670, Zm00019ab247330, Zm00019ab250350, Zm00019ab258210, Zm00019ab361800, Zm00019ab434070, Zm00019ab446220, Zm00019ab446230, Zm00019ab098740, Zm00019ab189430, Zm00019ab189440, Zm00019ab252720, Zm00019ab261170, Zm00019ab362980, Zm00019ab402670

Identifier: PWY-6039
Pathway class: Cinnamate Biosynthesis
Linked pathways: (E)-4-coumaroyl-CoA -> phenylpropanoid biosynthesis, initial reactions
Evidence in the reference record: computational

Summary (from the reference record of this pathway):
Chlorogenic acids (CGAs) are a group of soluble phenolic compounds that are produced by a variety of plants, including Coffea canephora (robusta coffee). CGAs include esters formed between certain hydroxycinnamic acids and quinate or its derivative shikimate. The most common CGA compound is 5-caffeoylquinate (5-CQA) [PMID 17333503]. Other main groups of CGAs identified in green coffee beans include other CQA isomers, as well as dicaffeoylquinic and feruloylquinic acid isomers [PMID 12861362]. CGAs fulfil various physiological roles in plants. For example, they are known to be involved in the protection of plants from abiotic stresses such as UV damage and in increased resistance to bacterial infections [PMID 15107863]. Biosynthesis of 5-CQA can be catalyzed by the cytochrome P450 enzyme, CYP98A36. However, that enzyme can only hydroxylate the chlorogenic acid precursor 4-coumaroyl quinate. Another enzyme, CYP98A35, is able to metabolize both 4-coumaroyl quinate and 4-coumaroylshikimate with the same efficiency. CGA biosynthesis and accumulation occurred mainly in the shoot tip and in the phloem of the vascular bundles. The biosynthetic activity of chlorogenic acids was clearly reduced in ripening and ripe seeds, especially in Coffea canephora [PMID 18069248]. An alternate pathway for CGA biosynthesis is described in chlorogenic acid biosynthesis II.
